Regulon: Potri.002G252800 targets
Species: Populus trichocarpa
Database: PlantRegMap
Method: promoter scan with the factor's binding motif, no further support

Genes with the motif in their promoter (1174):
Potri.004G118400, Potri.T022600, Potri.001G407200, Potri.003G173800, Potri.003G058400, Potri.010G191800, Potri.014G007300, Potri.013G095100, Potri.010G120700, Potri.001G093400, Potri.011G069900, Potri.016G038100, Potri.002G055300, Potri.007G090400, Potri.010G197900, Potri.015G076000, Potri.005G241100, Potri.004G038000, Potri.T135400, Potri.011G168000, Potri.018G083200, Potri.004G125000, Potri.005G003600, Potri.002G210700, Potri.005G258200,
Potri.005G041500, Potri.006G231800, Potri.002G005000, Potri.019G051300, Potri.008G209200, Potri.019G085800, Potri.005G008000, Potri.002G093900, Potri.001G415100, Potri.001G048300, Potri.017G029100, Potri.005G185700, Potri.001G110700, Potri.013G152900, Potri.015G002600, Potri.005G049600, Potri.004G212600, Potri.010G233200, Potri.014G094400, Potri.001G210100, Potri.005G027600, Potri.006G043600, Potri.012G064300, Potri.004G198300, Potri.008G048500,
Potri.014G146400, Potri.005G045200, Potri.002G240700, Potri.005G035500, Potri.002G055400, Potri.002G073600, Potri.015G130700, Potri.006G153800, Potri.019G064600, Potri.009G149200, Potri.016G059800, Potri.018G062400, Potri.013G077100, Potri.010G205900, Potri.014G147900, Potri.004G193400, Potri.014G106000, Potri.003G173200, Potri.001G324800, Potri.011G092500, Potri.010G057000, Potri.013G034800, Potri.008G052500, Potri.003G086900, Potri.012G024400,
Potri.012G138300, Potri.002G206100, Potri.016G006500, Potri.016G046800, Potri.009G101800, Potri.016G087800, Potri.015G112300, Potri.018G065000, Potri.002G127800, Potri.006G024300, Potri.002G030000, Potri.012G017600, Potri.007G064900, Potri.006G148200, Potri.011G095200, Potri.003G136400, Potri.001G189700, Potri.005G070800, Potri.001G328400, Potri.006G072000, Potri.009G133500, Potri.013G028100, Potri.T090000, Potri.016G032600, Potri.T067600,
Potri.014G029800, Potri.017G038900, Potri.T071100, Potri.010G191600, Potri.008G047500, Potri.010G110800, Potri.002G091200, Potri.007G028500, Potri.010G181600, Potri.006G192800, Potri.001G134100, Potri.013G023800, Potri.005G179900, Potri.013G061600, Potri.009G121700, Potri.003G094100, Potri.015G078600, Potri.004G037600, Potri.018G087700, Potri.006G125500, Potri.001G081300, Potri.008G093300, Potri.001G051500, Potri.006G252400, Potri.008G059600,
Potri.T077900, Potri.009G021500, Potri.005G006700, Potri.008G155400, Potri.018G039500, Potri.015G091900, Potri.005G210200, Potri.001G296200, Potri.005G095600, Potri.004G187700, Potri.007G064400, Potri.001G178900, Potri.014G057800, Potri.001G436700, Potri.011G059500, Potri.005G065800, Potri.002G016400, Potri.018G056500, Potri.006G066700, Potri.004G112800, Potri.019G094000, Potri.002G027900, Potri.015G135500, Potri.002G108500, Potri.016G054700,
Potri.010G213600, Potri.017G028000, Potri.002G090900, Potri.005G237800, Potri.001G105900, Potri.005G137500, Potri.005G179000, Potri.001G296700, Potri.003G082400, Potri.010G115800, Potri.003G062400, Potri.017G087700, Potri.007G036700, Potri.005G006800, Potri.018G079100, Potri.012G061600, Potri.005G255100, Potri.017G077800, Potri.002G093600, Potri.002G053700, Potri.002G247400, Potri.005G174700, Potri.002G063500, Potri.008G093100, Potri.014G118000,
Potri.011G052200, Potri.005G243100, Potri.001G246600, Potri.002G028700, Potri.009G086400, Potri.010G057100, Potri.008G051300, Potri.016G125000, Potri.006G228600, Potri.005G100300, Potri.002G038000, Potri.009G167700, Potri.006G218600, Potri.011G073800, Potri.003G170700, Potri.011G083600, Potri.005G163700, Potri.010G223000, Potri.002G056600, Potri.009G103000, Potri.009G017000, Potri.002G022800, Potri.012G064000, Potri.004G004100, Potri.001G121100,
Potri.014G115500, Potri.002G018200, Potri.001G022500, Potri.009G161300, Potri.006G104000, Potri.010G009000, Potri.003G067900, Potri.002G198000, Potri.017G018100, Potri.014G116400, Potri.014G031000, Potri.019G074700, Potri.002G134700, Potri.005G040000, Potri.001G245100, Potri.017G090300, Potri.004G208200, Potri.001G076800, Potri.014G107500, Potri.013G003400, Potri.011G013300, Potri.008G034800, Potri.010G068200, Potri.005G003900, Potri.007G035000,
Potri.005G244700, Potri.017G077700, Potri.012G039400, Potri.010G115000, Potri.003G170200, Potri.001G268900, Potri.002G052600, Potri.009G003900, Potri.001G361900, Potri.015G025100, Potri.009G136100, Potri.018G055300, Potri.006G026400, Potri.008G017700, Potri.016G006700, Potri.012G067000, Potri.004G170400, Potri.014G133800, Potri.010G063400, Potri.017G038500, Potri.011G004400, Potri.002G203400, Potri.017G108400, Potri.003G134200, Potri.019G045900,
Potri.013G122700, Potri.015G108900, Potri.008G072600, Potri.016G141700, Potri.007G022700, Potri.006G019300, Potri.003G207600, Potri.001G025100, Potri.001G034300, Potri.010G172900, Potri.001G144700, Potri.005G101600, Potri.001G002000, Potri.001G423000, Potri.018G104900, Potri.009G115500, Potri.019G120500, Potri.010G001800, Potri.006G060700, Potri.010G129500, Potri.001G243300, Potri.016G012500, Potri.003G133600, Potri.014G030600, Potri.T039900,
Potri.T101800, Potri.017G020600, Potri.010G227700, Potri.014G075300, Potri.003G077800, Potri.004G047100, Potri.009G146600, Potri.010G213000, Potri.T022000, Potri.003G099800, Potri.014G065300, Potri.012G023700, Potri.001G136500, Potri.015G146500, Potri.003G047700, Potri.014G022300, Potri.001G444400, Potri.010G051100, Potri.004G174700, Potri.006G127000, Potri.009G090400, Potri.001G138800, Potri.003G157100, Potri.006G276600, Potri.006G183800,
Potri.003G059300, Potri.008G174100, Potri.010G119100, Potri.002G052300, Potri.012G134300, Potri.T019800, Potri.017G071200, Potri.012G019900, Potri.006G246800, Potri.013G118900, Potri.006G133400, Potri.011G132800, Potri.001G432300, Potri.002G176400, Potri.003G002200, Potri.007G029700, Potri.015G004800, Potri.002G072900, Potri.T094400, Potri.015G029000, Potri.010G125400, Potri.001G076500, Potri.014G090500, Potri.001G016100, Potri.T118200,
Potri.019G119700, Potri.002G093500, Potri.004G095600, Potri.014G013500, Potri.005G151500, Potri.019G043000, Potri.019G063100, Potri.004G093100, Potri.001G280200, Potri.017G014400, Potri.006G081600, Potri.014G089600, Potri.008G026000, Potri.001G129700, Potri.010G142700, Potri.T110900, Potri.010G184600, Potri.016G116900, Potri.009G093000, Potri.006G138800, Potri.013G067500, Potri.004G162700, Potri.008G219200, Potri.008G070500, Potri.011G100100,
Potri.009G133300, Potri.011G135700, Potri.019G089100, Potri.007G099100, Potri.013G113800, Potri.019G121600, Potri.019G098200, Potri.002G173700, Potri.005G197000, Potri.008G112400, Potri.017G043200, Potri.001G296400, Potri.014G089400, Potri.017G108600, Potri.017G138800, Potri.016G043000, Potri.007G129500, Potri.012G108900, Potri.005G084500, Potri.001G277600, Potri.003G175900, Potri.017G113800, Potri.008G081100, Potri.018G013900, Potri.009G098100,
Potri.019G074600, Potri.006G175500, Potri.006G103500, Potri.008G068500, Potri.003G035100, Potri.005G223200, Potri.001G366400, Potri.016G066300, Potri.005G233400, Potri.011G082500, Potri.001G106100, Potri.018G088600, Potri.008G161700, Potri.010G188600, Potri.015G087900, Potri.005G256500, Potri.019G049200, Potri.002G072100, Potri.T066700, Potri.010G109200, Potri.013G155600, Potri.012G037200, Potri.002G052200, Potri.001G118000, Potri.009G075400,
Potri.014G107600, Potri.003G050200, Potri.003G031000, Potri.002G186000, Potri.T058000, Potri.014G187900, Potri.005G163500, Potri.012G143500, Potri.006G019200, Potri.001G469200, Potri.002G051600, Potri.T020000, Potri.011G072300, Potri.005G020800, Potri.014G198100, Potri.T070300, Potri.019G038100, Potri.004G159000, Potri.017G148600, Potri.001G187600, Potri.003G101600, Potri.001G240200, Potri.003G100700, Potri.001G173800, Potri.008G099700,
Potri.014G172800, Potri.003G154500, Potri.011G084300, Potri.003G062000, Potri.006G130700, Potri.005G253700, Potri.010G131800, Potri.016G128200, Potri.005G123900, Potri.006G083000, Potri.017G102000, Potri.008G174200, Potri.017G120500, Potri.016G058000, Potri.001G237500, Potri.018G017100, Potri.012G055100, Potri.009G097700, Potri.008G120800, Potri.001G010300, Potri.017G119100, Potri.017G114000, Potri.011G015900, Potri.003G142100, Potri.006G193500,
Potri.002G022100, Potri.005G230600, Potri.008G102000, Potri.014G087300, Potri.002G143400, Potri.007G119400, Potri.005G202000, Potri.002G263000, Potri.002G235000, Potri.005G197500, Potri.010G030200, Potri.008G060300, Potri.010G011900, Potri.006G246000, Potri.013G062900, Potri.001G075800, Potri.001G138500, Potri.001G129600, Potri.001G242900, Potri.001G117700, Potri.001G452000, Potri.009G101500, Potri.010G249900, Potri.012G131800, Potri.008G047900,
Potri.018G046600, Potri.T111300, Potri.008G021900, Potri.001G249200, Potri.012G037900, Potri.003G108800, Potri.004G163200, Potri.013G094400, Potri.T070700, Potri.005G009900, Potri.001G182300, Potri.008G108600, Potri.001G055200, Potri.002G197900, Potri.017G099800, Potri.001G079900, Potri.013G161600, Potri.003G120800, Potri.015G005500, Potri.013G078200, Potri.019G022000, Potri.004G127700, Potri.002G202900, Potri.006G022100, Potri.009G124100,
Potri.017G108500, Potri.009G047100, Potri.003G208200, Potri.018G074200, Potri.002G091900, Potri.010G003200, Potri.002G263600, Potri.001G160600, Potri.002G049000, Potri.007G061700, Potri.005G130400, Potri.005G195600, Potri.008G118900, Potri.015G136400, Potri.003G021800, Potri.001G216500, Potri.015G082100, Potri.010G097500, Potri.010G225700, Potri.014G191800, Potri.007G058500, Potri.010G234300, Potri.008G119700, Potri.002G050600, Potri.001G471700,
Potri.013G133300, Potri.011G051900, Potri.003G169800, Potri.001G396500, Potri.003G153200, Potri.002G090100, Potri.010G192600, Potri.001G324500, Potri.013G062800, Potri.019G037400, Potri.004G146200, Potri.010G055400, Potri.010G208000, Potri.014G125300, Potri.T141400, Potri.008G207800, Potri.002G104200, Potri.004G069600, Potri.016G110500, Potri.016G117100, Potri.001G310500, Potri.006G008400, Potri.007G127900, Potri.005G001400, Potri.011G046700,
Potri.003G117700, Potri.008G148800, Potri.014G192800, Potri.008G214500, Potri.009G033800, Potri.009G080000, Potri.001G205000, Potri.006G223500, Potri.006G134900, Potri.014G036000, Potri.005G248800, Potri.001G445600, Potri.008G211400, Potri.008G021200, Potri.014G079900, Potri.017G108300, Potri.001G105100, Potri.T036600, Potri.008G202200, Potri.001G092700, Potri.013G161500, Potri.013G098900, Potri.014G010300, Potri.003G203100, Potri.001G302200,
Potri.015G069100, Potri.001G347200, Potri.003G086400, Potri.004G030700, Potri.016G100100, Potri.002G110700, Potri.009G139100, Potri.002G089800, Potri.010G006800, Potri.009G030400, Potri.011G108100, Potri.010G172800, Potri.003G095300, Potri.015G132700, Potri.003G212400, Potri.008G096700, Potri.004G160700, Potri.002G218100, Potri.011G041700, Potri.016G043100, Potri.015G104300, Potri.002G262800, Potri.006G066000, Potri.008G100500, Potri.017G108700,
Potri.003G100500, Potri.006G246200, Potri.009G031400, Potri.002G015100, Potri.004G003200, Potri.006G065700, Potri.010G179300, Potri.002G044900, Potri.011G015400, Potri.013G123200, Potri.005G054600, Potri.006G181500, Potri.005G042300, Potri.010G237400, Potri.004G121200, Potri.012G059400, Potri.001G092900, Potri.002G109700, Potri.002G108600, Potri.019G068300, Potri.006G220300, Potri.003G151300, Potri.014G111900, Potri.014G011800, Potri.004G138100,
Potri.008G004300, Potri.001G225000, Potri.009G078100, Potri.001G048500, Potri.014G090800, Potri.005G221300, Potri.001G387600, Potri.010G146500, Potri.001G013200, Potri.016G019700, Potri.003G119200, Potri.012G049800, Potri.001G113100, Potri.010G002400, Potri.002G142400, Potri.016G030100, Potri.014G168300, Potri.001G320800, Potri.013G073300, Potri.006G098400, Potri.003G077600, Potri.006G226400, Potri.001G349000, Potri.008G058100, Potri.003G106600,
Potri.013G061200, Potri.009G124000, Potri.004G167500, Potri.016G024200, Potri.008G172200, Potri.010G062700, Potri.012G032000, Potri.004G122400, Potri.009G137800, Potri.011G159500, Potri.018G128900, Potri.001G260900, Potri.011G022300, Potri.004G074300, Potri.001G253900, Potri.009G070600, Potri.018G059300, Potri.018G001600, Potri.002G257400, Potri.006G017000, Potri.001G338400, Potri.002G141100, Potri.002G246700, Potri.011G042500, Potri.001G011900,
Potri.001G296300, Potri.008G069000, Potri.T142000, Potri.012G078700, Potri.016G049000, Potri.016G119800, Potri.001G209400, Potri.014G132300, Potri.009G163300, Potri.003G215600, Potri.001G186700, Potri.008G164400, Potri.019G083800, Potri.017G058100, Potri.002G099700, Potri.001G278200, Potri.002G194900, Potri.001G384200, Potri.012G135900, Potri.016G086200, Potri.005G211700, Potri.004G198700, Potri.015G133900, Potri.003G168400, Potri.008G048200,
Potri.T117000, Potri.015G082900, Potri.013G011700, Potri.010G051400, Potri.003G176300, Potri.004G092800, Potri.002G069700, Potri.001G380800, Potri.003G089500, Potri.014G184700, Potri.016G064100, Potri.014G128900, Potri.002G016300, Potri.006G252300, Potri.011G131000, Potri.002G049200, Potri.013G135500, Potri.004G068300, Potri.010G109600, Potri.013G099500, Potri.003G050100, Potri.006G177400, Potri.009G033400, Potri.011G021600, Potri.015G037100,
Potri.007G091400, Potri.012G051800, Potri.003G057100, Potri.001G342700, Potri.T069500, Potri.003G193800, Potri.001G455300, Potri.003G081800, Potri.012G060600, Potri.008G033900, Potri.016G031400, Potri.001G225100, Potri.018G092900, Potri.002G256000, Potri.T033200, Potri.006G258100, Potri.005G213800, Potri.006G017100, Potri.009G027400, Potri.001G182000, Potri.005G240200, Potri.001G421000, Potri.008G090300, Potri.017G018200, Potri.004G095300,
Potri.004G021500, Potri.014G124900, Potri.003G008700, Potri.009G110000, Potri.T115400, Potri.007G086300, Potri.006G179100, Potri.017G030900, Potri.016G037200, Potri.001G423300, Potri.018G053900, Potri.T030600, Potri.010G243800, Potri.014G013800, Potri.001G121400, Potri.011G014100, Potri.014G120100, Potri.008G059800, Potri.001G127700, Potri.005G251300, Potri.001G143800, Potri.005G178300, Potri.014G140000, Potri.014G028100, Potri.003G153900,
Potri.003G006200, Potri.002G203500, Potri.015G146000, Potri.012G077200, Potri.018G106500, Potri.013G098700, Potri.004G053500, Potri.003G092200, Potri.001G211200, Potri.001G066000, Potri.003G059900, Potri.004G226900, Potri.015G137700, Potri.014G178300, Potri.004G140600, Potri.006G118400, Potri.018G068000, Potri.011G142200, Potri.015G070100, Potri.003G208600, Potri.006G270000, Potri.002G216100, Potri.T087900, Potri.010G006000, Potri.010G093300,
Potri.005G137300, Potri.001G267300, Potri.010G103800, Potri.003G170000, Potri.006G117300, Potri.004G044300, Potri.010G158700, Potri.014G196900, Potri.015G069000, Potri.003G138400, Potri.001G327000, Potri.007G062100, Potri.014G122200, Potri.002G195500, Potri.016G103300, Potri.016G144000, Potri.015G007200, Potri.008G037700, Potri.019G053500, Potri.002G089100, Potri.006G129900, Potri.006G170400, Potri.002G057700, Potri.001G367500, Potri.014G083800,
Potri.005G045600, Potri.008G138600, Potri.T007900, Potri.017G024000, Potri.010G039700, Potri.014G147600, Potri.005G137000, Potri.009G034000, Potri.001G050700, Potri.008G086300, Potri.002G072400, Potri.012G139800, Potri.002G155800, Potri.015G090800, Potri.014G070100, Potri.008G124000, Potri.T118300, Potri.013G052300, Potri.001G040100, Potri.002G222100, Potri.014G049300, Potri.001G456000, Potri.004G033300, Potri.T139800, Potri.011G018700,
Potri.007G044300, Potri.015G029800, Potri.009G136700, Potri.005G165800, Potri.T165000, Potri.001G038000, Potri.017G062400, Potri.006G254800, Potri.004G071000, Potri.003G137400, Potri.015G026300, Potri.T124200, Potri.002G122800, Potri.005G020500, Potri.017G124300, Potri.007G140500, Potri.T099400, Potri.006G065300, Potri.015G012400, Potri.010G210000, Potri.002G085400, Potri.014G118600, Potri.015G067000, Potri.005G255000, Potri.017G080900,
Potri.007G051400, Potri.001G305500, Potri.008G156600, Potri.008G184600, Potri.019G019300, Potri.008G026100, Potri.T152600, Potri.003G067800, Potri.003G120400, Potri.018G063700, Potri.005G002100, Potri.016G046600, Potri.010G229100, Potri.011G057800, Potri.011G107900, Potri.016G101700, Potri.018G020800, Potri.004G001800, Potri.005G057600, Potri.014G072900, Potri.019G077100, Potri.017G094500, Potri.001G132800, Potri.005G204700, Potri.003G007800,
Potri.007G122700, Potri.004G201800, Potri.017G070900, Potri.016G019400, Potri.010G036000, Potri.001G085500, Potri.002G139700, Potri.003G208700, Potri.009G069100, Potri.004G184700, Potri.011G160700, Potri.T173400, Potri.002G063700, Potri.017G050100, Potri.017G080000, Potri.006G165700, Potri.001G195800, Potri.T141600, Potri.017G041000, Potri.013G153300, Potri.018G105100, Potri.003G172600, Potri.008G196400, Potri.008G012400, Potri.001G384600,
Potri.004G219700, Potri.003G057200, Potri.017G083700, Potri.002G224600, Potri.003G019300, Potri.011G139700, Potri.006G208300, Potri.006G150500, Potri.004G148200, Potri.013G052900, Potri.017G081400, Potri.008G194300, Potri.017G081500, Potri.014G005000, Potri.016G123500, Potri.002G041000, Potri.011G139900, Potri.001G031800, Potri.004G018300, Potri.010G239300, Potri.007G086800, Potri.012G127500, Potri.014G167300, Potri.001G402600, Potri.015G065100,
Potri.005G069500, Potri.014G153800, Potri.006G198300, Potri.001G349100, Potri.014G055100, Potri.010G089800, Potri.015G046700, Potri.017G128600, Potri.004G092900, Potri.009G033200, Potri.002G197400, Potri.001G398100, Potri.012G117800, Potri.019G049000, Potri.003G136100, Potri.014G009800, Potri.001G420800, Potri.002G210100, Potri.007G068500, Potri.004G194500, Potri.003G169700, Potri.014G021900, Potri.010G005900, Potri.018G123700, Potri.014G094100,
Potri.010G150600, Potri.011G013100, Potri.003G218400, Potri.001G288000, Potri.003G222200, Potri.014G013900, Potri.003G172000, Potri.011G113000, Potri.002G134600, Potri.009G056700, Potri.014G017500, Potri.010G012000, Potri.002G161900, Potri.010G143600, Potri.018G002500, Potri.017G038600, Potri.006G099200, Potri.001G465400, Potri.001G004000, Potri.005G226700, Potri.003G031900, Potri.001G171600, Potri.019G062300, Potri.015G029700, Potri.014G080500,
Potri.012G086600, Potri.003G086100, Potri.003G072300, Potri.005G085000, Potri.001G453400, Potri.014G009900, Potri.010G097400, Potri.003G126100, Potri.001G444200, Potri.002G098600, Potri.015G128600, Potri.002G023600, Potri.001G196300, Potri.008G001300, Potri.014G118500, Potri.007G060400, Potri.016G008700, Potri.002G046300, Potri.002G012500, Potri.016G124600, Potri.003G072100, Potri.004G098800, Potri.006G023300, Potri.014G144300, Potri.008G112100,
Potri.003G010000, Potri.001G249600, Potri.010G241700, Potri.006G199500, Potri.002G004000, Potri.015G074100, Potri.007G108200, Potri.018G070300, Potri.010G198000, Potri.008G135900, Potri.014G103300, Potri.004G099900, Potri.007G029100, Potri.018G105200, Potri.010G180100, Potri.T068600, Potri.003G056200, Potri.005G183700, Potri.007G032200, Potri.017G051700, Potri.001G051600, Potri.014G169400, Potri.010G238400, Potri.012G105900, Potri.019G013100,
Potri.019G079900, Potri.005G218500, Potri.018G019600, Potri.014G088000, Potri.012G100200, Potri.016G015700, Potri.018G062600, Potri.014G019200, Potri.006G263800, Potri.005G238800, Potri.002G179800, Potri.010G203300, Potri.014G141900, Potri.016G012900, Potri.008G005800, Potri.010G230900, Potri.004G041800, Potri.005G077600, Potri.012G086700, Potri.002G112100, Potri.002G162700, Potri.005G195700, Potri.005G247500, Potri.001G352900, Potri.T158400,
Potri.012G007000, Potri.010G208200, Potri.008G209700, Potri.015G076500, Potri.016G073000, Potri.014G112700, Potri.006G174500, Potri.001G127000, Potri.008G072200, Potri.T074800, Potri.006G267700, Potri.014G000100, Potri.015G022100, Potri.003G127800, Potri.002G095000, Potri.T019900, Potri.014G190000, Potri.017G000900, Potri.002G245500, Potri.005G232900, Potri.003G110100, Potri.016G023500, Potri.002G021500, Potri.013G035700, Potri.010G066500,
Potri.006G205600, Potri.002G144600, Potri.011G024100, Potri.001G172900, Potri.005G084200, Potri.010G100400, Potri.003G182900, Potri.015G022400, Potri.005G049500, Potri.012G001700, Potri.004G159600, Potri.004G227300, Potri.005G049400, Potri.003G133200, Potri.006G089700, Potri.011G083800, Potri.014G087700, Potri.010G180000, Potri.014G090600, Potri.005G098200, Potri.010G251000, Potri.014G034700, Potri.016G002700, Potri.002G122400, Potri.010G237500,
Potri.010G054600, Potri.008G071500, Potri.002G008900, Potri.001G140000, Potri.003G010700, Potri.010G056200, Potri.005G229800, Potri.001G100200, Potri.019G064200, Potri.005G215700, Potri.019G050400, Potri.005G071800, Potri.003G129400, Potri.003G012300, Potri.015G079500, Potri.008G067400, Potri.001G397500, Potri.007G072700, Potri.001G032800, Potri.006G132200, Potri.001G358800, Potri.018G003900, Potri.002G049700, Potri.007G052700, Potri.003G039300,
Potri.008G127900, Potri.002G145800, Potri.015G135700, Potri.017G077500, Potri.017G142900, Potri.004G214300, Potri.014G010500, Potri.006G165800, Potri.006G266400, Potri.005G080700, Potri.015G057700, Potri.001G335800, Potri.005G246000, Potri.011G121900, Potri.009G043600, Potri.018G034900, Potri.011G105400, Potri.015G136600, Potri.002G100600, Potri.002G090200, Potri.006G055900, Potri.T071300, Potri.001G378900, Potri.002G132100
